A KEGG organism pathway
Organism: Pectobacterium versatile (Prokaryotes > Bacteria > Enterobacteria > Pectobacterium)
The steps and any description are KEGG's general ones. This genome's genes are matched to them by orthology.

Reaction sequence 1 (genes listed for only part of it):
1. L-Glutamate => 4-Aminobutanoate. Reaction R00261. No gene is listed for this step.
2. 4-Aminobutanoate <=> Succinate semialdehyde. 4-Aminobutanoate + 2-Oxoglutarate <=> Succinate semialdehyde + L-Glutamate (R01648, EC 2.6.1.19). Catalysed by 4-aminobutyrate aminotransferase: gabT (OA04_20330).
3. Succinate semialdehyde => Succinate. Succinate semialdehyde + NAD+ + H2O <=> Succinate + NADH + H+ (R00713, EC 1.2.1.16). Catalysed by succinate-semialdehyde dehydrogenase / glutarate-semialdehyde dehydrogenase: gabD_2 (OA04_03170), gabD_1 (OA04_20340). Alternatively: Succinate semialdehyde + NADP+ + H2O <=> Succinate + NADPH + H+ (R00714, EC 1.2.1.16, 1.2.1.79). Catalysed by succinate-semialdehyde dehydrogenase / glutarate-semialdehyde dehydrogenase: gabD_2, gabD_1.

Further reactions:
- L-Glutamate <=> Ammonia + 2-Oxoglutarate. L-Glutamate + NADP+ + H2O <=> 2-Oxoglutarate + Ammonia + NADPH + H+ (R00248, EC 1.4.1.13, 1.4.1.4). Catalysed by glutamate dehydrogenase (NADP+): gdhA (OA04_00580); glutamate synthase (NADPH) large chain: gltB (OA04_03550); glutamate synthase (NADPH) small chain: gltD (OA04_03540).
- L-Glutamine + 2-Oxoglutarate => L-Glutamate. 2 L-Glutamate + NADP+ <=> L-Glutamine + 2-Oxoglutarate + NADPH + H+ (R00114, EC 1.4.1.13). Catalysed by glutamate synthase (NADPH) large chain: gltB; glutamate synthase (NADPH) small chain: gltD.
- L-Glutamate => L-Glutamine. ATP + L-Glutamate + Ammonia <=> ADP + Orthophosphate + L-Glutamine (R00253, EC 6.3.1.2). Catalysed by glutamine synthetase: glnA (OA04_00350).
- L-Glutamine => Ammonia + L-Glutamate. L-Glutamine + H2O <=> L-Glutamate + Ammonia (R00256, EC 6.3.5.5). Catalysed by carbamoyl-phosphate synthase large subunit: carB (OA04_39150); carbamoyl-phosphate synthase small subunit: carA (OA04_39160).
- L-Glutamine => Carbamoyl phosphate. 2 ATP + L-Glutamine + HCO3- + H2O <=> 2 ADP + Orthophosphate + L-Glutamate + Carbamoyl phosphate (R00575, EC 6.3.5.5). Catalysed by carbamoyl-phosphate synthase large subunit: carB; carbamoyl-phosphate synthase small subunit: carA.
- 2-Oxoglutaramate => 2-Oxoglutarate. 2-Oxoglutaramate + H2O <=> 2-Oxoglutarate + Ammonia (R00269, EC 3.5.1.3). Catalysed by omega-amidase: mtnU (OA04_35690).
- L-Glutamine => D-Glucosamine 6-phosphate. L-Glutamine + D-Fructose 6-phosphate <=> L-Glutamate + D-Glucosamine 6-phosphate (R00768, EC 2.6.1.16). Catalysed by glutamine---fructose-6-phosphate transaminase (isomerizing): glmS (OA04_45650).
- L-Glutamine => 5-Phosphoribosylamine. 5-Phosphoribosylamine + Diphosphate + L-Glutamate <=> L-Glutamine + 5-Phospho-alpha-D-ribose 1-diphosphate + H2O (R01072, EC 2.4.2.14). Catalysed by amidophosphoribosyltransferase: purF (OA04_30430).
- (S)-1-Pyrroline-5-carboxylate <=> L-Glutamate. (S)-1-Pyrroline-5-carboxylate + NAD+ + 2 H2O <=> L-Glutamate + NADH + H+ (R00707, EC 1.2.1.88). Catalysed by RHH-type transcriptional regulator, proline utilization regulon repressor / proline dehydrogenase / delta 1-pyrroline-5-carboxylate dehydrogenase: putA (OA04_42860).
- (S)-1-Pyrroline-5-carboxylate <=> L-Glutamate. (S)-1-Pyrroline-5-carboxylate + NADP+ + 2 H2O <=> L-Glutamate + NADPH + H+ (R00708, EC 1.2.1.88). Catalysed by RHH-type transcriptional regulator, proline utilization regulon repressor / proline dehydrogenase / delta 1-pyrroline-5-carboxylate dehydrogenase: putA.
- L-Alanine <=> Pyruvate. L-Alanine + 2-Oxoglutarate <=> Pyruvate + L-Glutamate (R00258, EC 2.6.1.2). Catalysed by alanine-synthesizing transaminase: alaA (OA04_30240).
- 2-Oxosuccinamate => Oxaloacetate. 2-Oxosuccinamate + H2O <=> Oxaloacetate + Ammonia (R00348, EC 3.5.1.3). Catalysed by omega-amidase: mtnU.
- L-Aspartate <=> Oxaloacetate. L-Aspartate + 2-Oxoglutarate <=> Oxaloacetate + L-Glutamate (R00355, EC 2.6.1.1). Catalysed by aspartate aminotransferase: aatA (OA04_09390); aspartate aminotransferase: aspC (OA04_24840).
- L-Aspartate => Oxaloacetate. L-Aspartate + H2O + Oxygen <=> Oxaloacetate + Ammonia + Hydrogen peroxide (R00357, EC 1.4.3.16). Catalysed by L-aspartate oxidase: nadB (OA04_33670).
- L-Aspartate => L-Asparagine. ATP + L-Aspartate + Ammonia <=> AMP + Diphosphate + L-Asparagine (R00483, EC 6.3.1.1). Catalysed by aspartate--ammonia ligase: asnA (OA04_00030).
- L-Asparagine => L-Aspartate. L-Asparagine + H2O <=> L-Aspartate + Ammonia (R00485, EC 3.5.1.1). Catalysed by L-asparaginase: ansB (OA04_11430), ansA (OA04_22910); L-asparaginase / beta-aspartyl-peptidase: iaaA (OA04_01510).
- L-Aspartate => Fumarate. L-Aspartate <=> Fumarate + Ammonia (R00490, EC 4.3.1.1). Catalysed by aspartate ammonia-lyase: aspA_1 (OA04_04840), aspA_2 (OA04_05860).
- L-Aspartate <=> D-Aspartate (R00491, EC 5.1.1.13). Catalysed by aspartate racemase: OA04_16770, OA04_28760, OA04_29030.
- L-Aspartate <=> L-Asparagine. ATP + L-Aspartate + L-Glutamine + H2O <=> AMP + Diphosphate + L-Asparagine + L-Glutamate (R00578, EC 6.3.5.4). Catalysed by asparagine synthase (glutamine-hydrolysing): asnB (OA04_14000).
- L-Aspartate => N6-(1,2-Dicarboxyethyl)-AMP. GTP + IMP + L-Aspartate <=> GDP + Orthophosphate + N6-(1,2-Dicarboxyethyl)-AMP (R01135, EC 6.3.4.4). Catalysed by adenylosuccinate synthase: purA (OA04_39750).
- N6-(1,2-Dicarboxyethyl)-AMP => Fumarate. N6-(1,2-Dicarboxyethyl)-AMP <=> Fumarate + AMP (R01083, EC 4.3.2.2). Catalysed by adenylosuccinate lyase: purB (OA04_23950), OA04_42620.
- L-Aspartate => N-Carbamoyl-L-aspartate. Carbamoyl phosphate + L-Aspartate <=> Orthophosphate + N-Carbamoyl-L-aspartate (R01397, EC 2.1.3.2). Catalysed by aspartate carbamoyltransferase catalytic subunit: pyrB (OA04_04370); aspartate carbamoyltransferase regulatory subunit: pyrI (OA04_04360).
- L-Aspartate => N-(L-Arginino)succinate. ATP + L-Citrulline + L-Aspartate <=> AMP + Diphosphate + N-(L-Arginino)succinate (R01954, EC 6.3.4.5). Catalysed by argininosuccinate synthase: argG (OA04_01150).
- N-(L-Arginino)succinate => Fumarate. N-(L-Arginino)succinate <=> Fumarate + L-Arginine (R01086, EC 4.3.2.1). Catalysed by argininosuccinate lyase: argH (OA04_02090).

Compounds on the reference map, across all species:
Ammonia; Pyruvate; L-Glutamate; 2-Oxoglutarate; Oxaloacetate; L-Alanine; Succinate; L-Aspartate; L-Glutamine; Fumarate; L-Asparagine; Citrate; Carbamoyl phosphate; Succinate semialdehyde; 4-Aminobutanoate; D-Glucosamine 6-phosphate; D-Aspartate; N-Carbamoyl-L-aspartate; 2-Oxoglutaramate; N-Acetyl-L-aspartate; 2-Oxosuccinamate; 5-Phosphoribosylamine; N-(L-Arginino)succinate; N6-(1,2-Dicarboxyethyl)-AMP; (S)-1-Pyrroline-5-carboxylate; N-Acetylaspartylglutamate; beta-Citryl-L-glutamate; N-Acetylaspartylglutamylglutamate

Name of this pathway: Alanine, aspartate and glutamate metabolism - Pectobacterium versatile
KEGG pathway pvz00250
Class: Metabolism > Amino acid metabolism

Related pathways:
- Glycolysis / Gluconeogenesis; Citrate cycle (TCA cycle); Arginine biosynthesis; Purine metabolism; Pyrimidine metabolism; Glycine, serine and threonine metabolism; Monobactam biosynthesis; Lysine biosynthesis; Arginine and proline metabolism; Histidine metabolism; beta-Alanine metabolism; Cyanoamino acid metabolism; D-Amino acid metabolism; Glutathione metabolism; Amino sugar and nucleotide sugar metabolism; Pyruvate metabolism; Glyoxylate and dicarboxylate metabolism; Butanoate metabolism; C5-Branched dibasic acid metabolism; Nicotinate and nicotinamide metabolism; Pantothenate and CoA biosynthesis; Porphyrin metabolism; Nitrogen metabolism
